LPS core biosynthesis in Rariglobus hedericola

Class: Bacterial outer membrane biogenesis. Proteins placed by automatic annotation (unreviewed entries).

Member: lipid IVA 3-deoxy-D-manno-octulosonic acid transferase (EC 2.4.99.12). Genes: FPL22_06115 (A0A556QQG0)
  lipid IVA (E. coli) + CMP-3-deoxy-beta-D-manno-octulosonate = alpha-Kdo-(2->6)-lipid IVA (E. coli) + CMP + H(+) [RHEA:28066]
